S-adenosyl-L-methionine biosynthesis in Ancrocorticia populi

Class: Amino-acid biosynthesis. Proteins placed by automatic annotation (unreviewed entries).

Sub-pathway: S-adenosyl-L-methionine from L-methionine
Step 1 of 1: methionine adenosyltransferase (EC 2.5.1.6). Genes: metK (DD236_05895, A0A2V1K512)
  L-methionine + ATP + H2O = S-adenosyl-L-methionine + phosphate + diphosphate [RHEA:21080]
